PHAs Metabolism in Hydrogenovibrio crunogenus XCL 2
Subsystem of EMBL GEMs Hydrogenovibrio crunogenus XCL 2, a genome-scale metabolic model of Hydrogenovibrio crunogenus XCL 2. It holds 10 reactions and 1 gene.
The model file names no subsystems; reactions are grouped by the subsystem or pathway that their identifiers have in BiGG, VMH, KEGG or MetaCyc, so a group may be only a fragment of its pathway.

- (R)-3-Hydroxydecanoyl-[acyl-carrier protein] + CoA ⇌ Acyl carrier protein + (R)-Hydroxydecanoyl-CoA in the cytosol. 3 Hydroxyacyl ACPCoA Transacylase, no gene assigned.
- (R)-3-Hydroxydodecanoyl-[acyl-carrier protein] + CoA ⇌ Acyl carrier protein + (R)-3-Hydroxydodecanoyl-CoA in the cytosol. 3 Hydroxyacyl ACPCoA Transacylase, no gene assigned.
- (R)-3-Hydroxytetradecanoyl-[acyl-carrier protein] + CoA ⇌ Acyl carrier protein + (R)-3-hydroxytetradecanoyl-coa in the cytosol. 3 Hydroxyacyl ACPCoA Transacylase, no gene assigned.
- (R)-3-Hydroxyhexanoyl-[acyl-carrier protein] + CoA ⇌ Acyl carrier protein + (R)-Hydroxyhexanoyl-CoA in the cytosol. 3 Hydroxyacyl ACPCoA Transacylase, no gene assigned.
- (R)-3-Hydroxyoctanoyl-[acyl-carrier protein] + CoA ⇌ Acyl carrier protein + (R)-Hydroxyoctanoyl-CoA in the cytosol. 3 Hydroxyacyl ACPCoA Transacylase, no gene assigned.
- 3-Oxooctanoyl-CoA + H+ + NADPH ⇌ NADP+ + (R)-Hydroxyoctanoyl-CoA in the cytosol. 3R  3 Hydroxyacyl CoANADP oxidoreductase (EC 1.1.1.36), encoded by WP_011370135.1.
- 3-Oxohexanoyl-CoA + H+ + NADPH ⇌ NADP+ + (R)-Hydroxyhexanoyl-CoA in the cytosol. 3R  3 Hydroxyacyl CoANADP oxidoreductase (EC 1.1.1.36), encoded by WP_011370135.1.
- 3-Oxotetradecanoyl-CoA + H+ + NADPH ⇌ NADP+ + (R)-3-hydroxytetradecanoyl-coa in the cytosol. 3R  3 Hydroxyacyl CoANADP oxidoreductase (EC 1.1.1.36), encoded by WP_011370135.1.
- 3-Oxododecanoyl-CoA + H+ + NADPH ⇌ NADP+ + (R)-3-Hydroxydodecanoyl-CoA in the cytosol. R  Hydroxyacyl CoANADP oxidoreductase, encoded by WP_011370135.1.
- 3-Oxodecanoyl-CoA + H+ + NADPH ⇌ NADP+ + (R)-Hydroxydecanoyl-CoA in the cytosol. 3R  3 Hydroxyacyl CoANADP oxidoreductase (EC 1.1.1.36), encoded by WP_011370135.1.